A KEGG organism pathway
Organism: Triticum dicoccoides (wild emmer wheat) (Eukaryotes > Plants > Monocots > Grass family)
Derived from the reference map by orthology, which does not show that the pathway is active here.

## Reaction sequence 1
1) L-Aspartate => 4-Phospho-L-aspartate. ATP + L-Aspartate <=> ADP + 4-Phospho-L-aspartate (R00480, EC 2.7.2.4). Catalysed by aspartate kinase: 119310670, 119312833, 119278259, 119270192, 119287419, 119339597; bifunctional aspartokinase / homoserine dehydrogenase 1: 119301233, 119308766.
2) 4-Phospho-L-aspartate => L-Aspartate 4-semialdehyde. L-Aspartate 4-semialdehyde + Orthophosphate + NADP+ <=> 4-Phospho-L-aspartate + NADPH + H+ (R02291, EC 1.2.1.11). Catalysed by aspartate-semialdehyde dehydrogenase: 119311901, 119303233.
3) L-Aspartate 4-semialdehyde <=> L-Homoserine. L-Homoserine + NAD+ <=> L-Aspartate 4-semialdehyde + NADH + H+ (R01773, EC 1.1.1.3). Catalysed by homoserine dehydrogenase: 119300898, 119308410; bifunctional aspartokinase / homoserine dehydrogenase 1: 119301233, 119308766. Alternatively: L-Homoserine + NADP+ <=> L-Aspartate 4-semialdehyde + NADPH + H+ (R01775, EC 1.1.1.3). Catalysed by homoserine dehydrogenase: 119300898, 119308410; bifunctional aspartokinase / homoserine dehydrogenase 1: 119301233, 119308766.
4) L-Homoserine => O-Phospho-L-homoserine. ATP + L-Homoserine <=> ADP + O-Phospho-L-homoserine (R01771, EC 2.7.1.39). Catalysed by homoserine kinase: 119325837, 119365736, 119318725, 119320663, 119356544.
5) O-Phospho-L-homoserine => L-Threonine. O-Phospho-L-homoserine + H2O <=> L-Threonine + Orthophosphate (R01466, EC 4.2.3.1). Catalysed by threonine synthase: 119276691, 119349349, 119355286, 119268748, 119289952.

## Reaction sequence 2
1) 3-Phospho-D-glycerate <=> 3-Phosphonooxypyruvate. 3-Phospho-D-glycerate + NAD+ <=> 3-Phosphonooxypyruvate + NADH + H+ (R01513, EC 1.1.1.95). Catalysed by D-3-phosphoglycerate dehydrogenase / 2-oxoglutarate reductase: 119275971, 119366048, 119330637, 119267601, 119356812, 119339367.
2) 3-Phosphonooxypyruvate <=> O-Phospho-L-serine. O-Phospho-L-serine + 2-Oxoglutarate <=> 3-Phosphonooxypyruvate + L-Glutamate (R04173, EC 2.6.1.52). Catalysed by phosphoserine aminotransferase: 119291461, 119284710.
3) O-Phospho-L-serine => L-Serine. O-Phospho-L-serine + H2O <=> L-Serine + Orthophosphate (R00582, EC 3.1.3.3). Catalysed by phosphoserine phosphatase: 119332409, 119353637, 119338260, 119270735, 119362813.

## Reaction sequence 3
1) Choline => Betaine aldehyde. Choline + Oxygen + 2 Reduced ferredoxin + 2 H+ <=> Betaine aldehyde + 2 H2O + 2 Oxidized ferredoxin (R07409, EC 1.14.15.7). Catalysed by choline monooxygenase: 119340424.
2) Betaine aldehyde => Betaine. Betaine aldehyde + NAD+ + H2O <=> Betaine + NADH + 2 H+ (R02565, EC 1.2.1.8). Catalysed by betaine-aldehyde dehydrogenase: 119318390, 119355407, 119323872; aldehyde dehydrogenase family 7 member A1: 119309456, 119301583. Alternatively: Betaine aldehyde + NADP+ + H2O <=> Betaine + NADPH + 2 H+ (R02566, EC 1.2.1.8). Catalysed by betaine-aldehyde dehydrogenase: 119318390, 119355407, 119323872; aldehyde dehydrogenase family 7 member A1: 119309456, 119301583.

## Reaction sequence 4
1) Glycine + Lipoylprotein <=> [Protein]-S8-aminomethyldihydrolipoyllysine + CO2 (R03425, EC 1.4.4.2). Catalysed by glycine cleavage system P protein (glycine dehydrogenase): 119276559, 119268662.
2) [Protein]-S8-aminomethyldihydrolipoyllysine + Tetrahydrofolate <=> Dihydrolipoylprotein + 5,10-Methylenetetrahydrofolate + Ammonia (R04125, EC 2.1.2.10). Catalysed by glycine cleavage system T protein (aminomethyltransferase): 119365720, 119356526.
3) Dihydrolipoylprotein => Lipoylprotein. Dihydrolipoylprotein + NAD+ <=> Lipoylprotein + NADH + H+ (R03815, EC 1.8.1.4). Catalysed by dihydrolipoyl dehydrogenase: 119327113, 119327734, 119366632, 119367246, 119322044, 119362832.
4) From the substrate of step 2: Glycine + Tetrahydrofolate => Ammonia + 5,10-Methylenetetrahydrofolate. Glycine + Tetrahydrofolate + NAD+ <=> 5,10-Methylenetetrahydrofolate + Ammonia + CO2 + NADH + H+ (R01221, EC 1.4.1.27). Catalysed by glycine cleavage system P protein (glycine dehydrogenase): 119276559, 119268662; dihydrolipoyl dehydrogenase: 119327113, 119327734, 119366632, 119367246, 119322044, 119362832; glycine cleavage system T protein (aminomethyltransferase): 119365720, 119356526; glycine cleavage system H protein: 119316439, 119317911, 119322819, 119323141.

## Reaction sequence 5 (genes listed for only part of it)
1) Betaine => N,N-Dimethylglycine. Reaction R13016. No gene is listed for this step.
2) N,N-Dimethylglycine => Sarcosine. Reaction R01564 or R01565 or R13028. No gene is listed for this step.
3) Sarcosine => Glycine. Sarcosine + H2O + Oxygen <=> Glycine + Formaldehyde + Hydrogen peroxide (R00610, EC 1.5.3.1). Catalysed by sarcosine oxidase / L-pipecolate oxidase: 119310925, 119310926, 119310929, 119348764, 119284660, 119302129, 119302130.
4) Glycine <=> L-Serine. 5,10-Methylenetetrahydrofolate + Glycine + H2O <=> Tetrahydrofolate + L-Serine (R00945, EC 2.1.2.1). Catalysed by glycine hydroxymethyltransferase: 119275785, 119365935, 119277775, 119295016, 119356710, 119269769, 119286723, 119339068, 119339676.
5) L-Serine => Pyruvate. L-Serine <=> Pyruvate + Ammonia (R00220, EC 4.3.1.19). Catalysed by threonine dehydratase: 119294825, 119368317, 119296838, 119299064, 119286886, 119308916.

## Further reactions
  L-Threonine <=> Glycine. L-Threonine <=> Glycine + Acetaldehyde (R00751, EC 4.1.2.48). Catalysed by threonine aldolase: 119292085, 119365006, 119365316, 119294206, 119355862, 119304171, 119304181.
  Aminoacetone => Methylglyoxal. Aminoacetone + H2O + Oxygen <=> Methylglyoxal + Ammonia + Hydrogen peroxide (R02529, EC 1.4.3.21). Catalysed by primary-amine oxidase: 119364598, 119292832, 119353081, 119355470, 119284637, 119362157.
  Glycine <=> Glyoxylate. Glycine + 2-Oxoglutarate <=> Glyoxylate + L-Glutamate (R00372, EC 2.6.1.4, 2.6.1.44). Catalysed by alanine-glyoxylate transaminase / (R)-3-amino-2-methylpropionate-pyruvate transaminase: 119291579, 119348682, 119296203, 119283776, 119284591; alanine-glyoxylate transaminase / serine-glyoxylate transaminase / serine-pyruvate transaminase: 119333254, 119338420; glutamate--glyoxylate aminotransferase: 119363905, 119354714.
  Glycine <=> L-Allothreonine. L-Allothreonine <=> Glycine + Acetaldehyde (R06171, EC 4.1.2.48). Catalysed by threonine aldolase: 119292085, 119365006, 119365316, 119294206, 119355862, 119304171, 119304181.
  L-Threonine => 2-Oxobutanoate. L-Threonine <=> 2-Oxobutanoate + Ammonia (R00996, EC 4.3.1.19). Catalysed by threonine dehydratase: 119294825, 119368317, 119296838, 119299064, 119286886, 119308916.
  L-Serine <=> Hydroxypyruvate. L-Serine + Pyruvate <=> Hydroxypyruvate + L-Alanine (R00585, EC 2.6.1.51). Catalysed by alanine-glyoxylate transaminase / serine-glyoxylate transaminase / serine-pyruvate transaminase: 119333254, 119338420.
  L-Serine <=> Glycine. L-Serine + Glyoxylate <=> Hydroxypyruvate + Glycine (R00588, EC 2.6.1.45). Catalysed by alanine-glyoxylate transaminase / serine-glyoxylate transaminase / serine-pyruvate transaminase: 119333254, 119338420.
  L-Serine <=> D-Serine (R00589, EC 5.1.1.18). Catalysed by serine racemase: 119356120.
  L-Serine => L-Tryptophan. L-Serine + Indoleglycerol phosphate <=> L-Tryptophan + D-Glyceraldehyde 3-phosphate + H2O (R02722, EC 4.2.1.20). Catalysed by tryptophan synthase alpha chain: 119294502, 119312213, 119349782, 119303554; tryptophan synthase beta chain: 119328237, 119336313; tryptophan synthase beta chain: 119328799, 119337308.
  D-Glycerate <=> Hydroxypyruvate. D-Glycerate + NAD+ <=> Hydroxypyruvate + NADH + H+ (R01388, EC 1.1.1.29, 1.1.1.81). Catalysed by glycerate dehydrogenase: 119345840, 119319132; glyoxylate/hydroxypyruvate reductase: 119352830, 119331137, 119352774, 119352823, 119352826, 119352831, 119358674, 119360282, 119361814, 119361856, 119361858, 119361862, 119340473.
  D-Glycerate <=> Hydroxypyruvate. D-Glycerate + NADP+ <=> Hydroxypyruvate + NADPH + H+ (R01392, EC 1.1.1.79, 1.1.1.81). Catalysed by glyoxylate/hydroxypyruvate reductase: 119352830, 119331137, 119352774, 119352823, 119352826, 119352831, 119358674, 119360282, 119361814, 119361856, 119361858, 119361862, 119340473.
  D-Glycerate => 3-Phospho-D-glycerate. ATP + D-Glycerate <=> ADP + 3-Phospho-D-glycerate (R01514, EC 2.7.1.31). Catalysed by D-glycerate 3-kinase: 119276746, 119268798.
  2-Phospho-D-glycerate <=> 3-Phospho-D-glycerate (R01518, EC 5.4.2.11, 5.4.2.12). Catalysed by 2,3-bisphosphoglycerate-dependent phosphoglycerate mutase: 119331030, 119317826, 119338210, 119324692; 2,3-bisphosphoglycerate-independent phosphoglycerate mutase: 119277387, 119296262, 119269393; 2,3-bisphosphoglycerate-dependent phosphoglycerate mutase: 119315196, 119299402, 119300856, 119322893.

## Compounds on the reference map, across all species
CO2; Ammonia; Pyruvate; Glycine; Glyoxylate; L-Aspartate; L-Serine; L-Tryptophan; L-Cysteine; Tetrahydrofolate; 2-Oxobutanoate; Choline; 5,10-Methylenetetrahydrofolate; Hydroxypyruvate; L-Threonine; 3-Phospho-D-glycerate; Sarcosine; D-Glycerate; L-Homoserine; Creatine; 5-Aminolevulinate; L-Aspartate 4-semialdehyde; Methylglyoxal; Betaine aldehyde; Guanidinoacetate; 2-Phospho-D-glycerate; Betaine; D-Serine; 1,3-Diaminopropane; O-Phospho-L-serine; N,N-Dimethylglycine; O-Phospho-L-homoserine; [Protein]-S8-aminomethyldihydrolipoyllysine; Aminoacetone; Lipoylprotein; L-Cystathionine; Phosphatidylserine; Dihydrolipoylprotein; 4-Phospho-L-aspartate; (R)-1-Aminopropan-2-ol; 3-Phosphonooxypyruvate; L-2,4-Diaminobutanoate; L-2-Amino-3-oxobutanoic acid; L-Allothreonine; Ectoine; N(gamma)-Acetyldiaminobutyrate; 5-Hydroxyectoine; N(alpha)-Acetyl-L-2,4-diaminobutyrate

Name of this pathway: Glycine, serine and threonine metabolism - Triticum dicoccoides (wild emmer wheat)
KEGG pathway tdc00260
Class: Metabolism > Amino acid metabolism

Serine is derived from 3-phospho-D-glycerate, an intermediate of glycolysis, and glycine is derived from serine. Threonine is an essential amino acid, which animals cannot synthesize. In bacteria and plants, threonine is derived from aspartate.

## Modules complete in this genome
  Serine biosynthesis, glycerate-3P => serine (M00020)
  Threonine biosynthesis, aspartate => homoserine => threonine (M00018)
  Betaine biosynthesis, choline => betaine (M00555)
  Glycine cleavage system (M00621)

## Related pathways
  Glycolysis / Gluconeogenesis; Citrate cycle (TCA cycle); Purine metabolism; Alanine, aspartate and glutamate metabolism; Cysteine and methionine metabolism; Valine, leucine and isoleucine biosynthesis; Lysine biosynthesis; Arginine and proline metabolism; Cyanoamino acid metabolism; D-Amino acid metabolism; Glycerophospholipid metabolism; Sphingolipid metabolism; Pyruvate metabolism; Glyoxylate and dicarboxylate metabolism; Propanoate metabolism; Porphyrin metabolism; Sulfur metabolism
